MapMan bin: Photosynthesis > photophosphorylation > ATP synthase complex > membrane CF0 subcomplex > subunit c
Species: Physcomitrium patens
Database: MapMan bin assignment (MapMan store resource 542)
Identifier: 1.1.9.1.4
Parent bin: Photosynthesis > photophosphorylation > ATP synthase complex > membrane CF0 subcomplex

Genes assigned to this bin (1):
- q6yxk1|atph_phypa
